One subsystem of EMBL GEMs Weissella oryzae SG25, a genome-scale metabolic model of Weissella oryzae SG25: 6 reactions and 3 genes.
The model file names no subsystems; reactions are grouped by the subsystem or pathway that their identifiers have in BiGG, VMH, KEGG or MetaCyc, so a group may be only a fragment of its pathway.

reaction | equation | compartment | EC | gene rule | PMID
Mevalonate kinase  atp | ATP + R Mevalonate => ADP + H+ + R 5 Phosphomevalonate | cytosol | 2.7.1.36 | WP_027698501.1 | -
Phosphomevalonate kinase | ATP + R 5 Phosphomevalonate => ADP + R 5 Diphosphomevalonate | cytosol | 2.7.4.2 | WP_027698499.1 | -
Diphosphomevalonate decarboxylase | ATP + R 5 Diphosphomevalonate => ADP + CO2 + Isopentenyl diphosphate + Phosphate | cytosol | 4.1.1.33 | WP_027698500.1 | -
Mevalonate kinase  ctp | CTP + R Mevalonate => CDP + H+ + R 5 Phosphomevalonate | cytosol | 2.7.1.36 | WP_027698501.1 | -
Mevalonate kinase  gtp | GTP + R Mevalonate => GDP + H+ + R 5 Phosphomevalonate | cytosol | 2.7.1.36 | WP_027698501.1 | -
Mevalonate kinase  utp | UTP + R Mevalonate => H+ + UDP + R 5 Phosphomevalonate | cytosol | 2.7.1.36 | WP_027698501.1 | -

Subsystem: Sterol Biosynthesis